Organism: Rhodococcoides kyotonense. Proteins placed by automatic annotation (unreviewed entries).

Sub-pathway: pyridoxal 5'-phosphate from pyridoxine 5'-phosphate
Step 1 of 1: pyridoxal 5'-phosphate synthase (EC 1.4.3.5). Genes: pdxH (A3K89_03625, A0A177YHB7), pdxH (SAMN05421642_102293, A0A239EB78)
  pyridoxine 5'-phosphate + O2 = pyridoxal 5'-phosphate + H2O2 [RHEA:15149]
  pyridoxamine 5'-phosphate + O2 + H2O = pyridoxal 5'-phosphate + H2O2 + NH4(+) [RHEA:15817]

Pathway: pyridoxal 5'-phosphate salvage (cofactor metabolism) in Rhodococcoides kyotonense.
